Cytoskeleton organisation > plastid movement > WEB1-PMI2 actin filament reorganisation complex > component WEB1
Triticum dicoccoides, MapMan bin assignment (PLAZA 5.0)

Identifier: 20.5.7.1
Parent bin: Cytoskeleton organisation > plastid movement > WEB1-PMI2 actin filament reorganisation complex

Genes assigned to this bin (4):
LOC119342216 LOC119278385 LOC119362959 LOC119353776
